Organism: Tarenaya hassleriana
Source: MapMan bin assignment (PLAZA 5.0)

Small component AXR1/AXL (2):
THA.LOC104800990 THA.LOC104816043

MapMan bin: Protein homeostasis > ubiquitin-proteasome system > ubiquitin-fold protein conjugation > RUB/NEDD8 conjugation (neddylation) > RUB activating E1 heterodimer
Identifier: 19.2.2.3.2
Parent bin: Protein homeostasis > ubiquitin-proteasome system > ubiquitin-fold protein conjugation > RUB/NEDD8 conjugation (neddylation)
Child terms with annotated genes: Protein homeostasis > ubiquitin-proteasome system > ubiquitin-fold protein conjugation > RUB/NEDD8 conjugation (neddylation) > RUB activating E1 heterodimer > small component AXR1/AXL (2)
